Organism: Acidithiobacillus ferridurans. Proteins placed by automatic annotation (unreviewed entries).

Member: glucose-1-phosphate adenylyltransferase (EC 2.7.7.27). Genes: glgC (AFERRID_07890, A0A2Z6IFY2)
  alpha-D-glucose 1-phosphate + ATP + H(+) = ADP-alpha-D-glucose + diphosphate [RHEA:12120]
Member: starch synthase (EC 2.4.1.21). Genes: glgA (AFERRID_06390, A0A2Z6IFL1)
  [(1->4)-alpha-D-glucosyl](n) + ADP-alpha-D-glucose = [(1->4)-alpha-D-glucosyl](n+1) + ADP + H(+) [RHEA:18189]
Other members. Genes: glgB (AFERRID_07880, A0A2Z6IFZ2)

Pathway: glycogen biosynthesis (glycan biosynthesis) in Acidithiobacillus ferridurans.
